One subsystem of KBase model GCF_001078055.1, a genome-scale metabolic model of Rufibacter radiotolerans: 22 reactions and 13 genes.
The model file names no subsystems; reactions are grouped by the subsystem or pathway that their identifiers have in BiGG, VMH, KEGG or MetaCyc, so a group may be only a fragment of its pathway.

1. Uroporphyrinogen I carboxy-lyase, EC 4.1.1.37
   4 H+ + UroporphyrinogenI <=> 4 CO2 + CoproporphyrinogenI  (cytosol)
   Genes: TH63_RS03185

2. 5-aminolevulinate hydro-lyase (adding 5-aminolevulinate and cyclizing; porphobilinogen-forming), EC 4.2.1.24
   2 5-Aminolevulinate => 2 H2O + H+ + Porphobilinogen  (cytosol)
   Genes: TH63_RS15845

3. porphobilinogen:(4-[2-carboxyethyl]-3-[carboxymethyl]pyrrol-2-yl)methyltransferase (hydrolysing), EC 2.5.1.61, 4.3.1.8
   H2O + 4 Porphobilinogen => 4 NH3 + Hydroxymethylbilane  (cytosol)
   Genes: TH63_RS02295

4. Hydroxymethylbilane hydro-lyase(cyclizing), EC 4.2.1.75
   Hydroxymethylbilane => H2O + UroporphyrinogenIII  (cytosol)

5. Uroporphyrinogen-III carboxy-lyase, EC 4.1.1.37
   4 H+ + UroporphyrinogenIII <=> 4 CO2 + CoproporphyrinogenIII  (cytosol)
   Genes: TH63_RS03185

6. coproporphyrinogen-III:S-adenosyl-L-methionine oxidoreductase(decarboxylating), EC 1.3.98.3, 1.3.99.22
   2 S-Adenosyl-L-methionine + CoproporphyrinogenIII <=> 2 CO2 + 2 L-Methionine + ProtoporphyrinogenIX + 2 5'-Deoxyadenosine  (cytosol)
   Genes: TH63_RS15875

7. Coproporphyrinogen:oxygen oxidoreductase(decarboxylating), EC 1.3.3.3
   O2 + 2 H+ + CoproporphyrinogenIII <=> 2 H2O + 2 CO2 + ProtoporphyrinogenIX  (cytosol)
   Genes: TH63_RS07380

8. Protoporphyrinogen-IX:oxygen oxidoreductase, EC 1.3.3.4
   3 O2 + 2 ProtoporphyrinogenIX <=> 6 H2O + 2 Protoporphyrin  (cytosol)
   Genes: TH63_RS11160

9. protoheme ferro-lyase (protoporphyrin-forming), EC 4.99.1.1
   Protoporphyrin + Fe2+ <=> Heme + 2 H+  (cytosol)
   Genes: TH63_RS19250

10. protoheme IX farnesyltransferase, EC 2.5.1.-
   H2O + Heme + Farnesyldiphosphate <=> PPi + H+ + hemeO  (cytosol)
   Genes: TH63_RS11335

11. (S)-4-Amino-5-oxopentanoate 4,5-aminomutase, EC 5.4.3.8
   5-Aminolevulinate <=> L-Glutamate1-semialdehyde  (cytosol)
   Genes: TH63_RS05695

12. L-glutamate-semialdehyde: NADP+ oxidoreductase(L-glutamyl-tRNA(Glu)-forming), EC 1.2.1.70
   NADPH + H+ + L-Glutamyl-tRNA-Glu <=> NADP + L-Glutamate1-semialdehyde + tRNA-Glu  (cytosol)
   Genes: TH63_RS04775 and TH63_RS16950

13. L-Glutamate:tRNA(Glu) ligase (AMP-forming), EC 6.1.1.17, 6.1.1.24
   ATP + L-Glutamate + tRNA-Glu => PPi + AMP + H+ + L-Glutamyl-tRNA-Glu  (cytosol)
   Genes: TH63_RS17470

14. Fe(II):oxygen oxidoreductase, EC 1.16.3.1
   O2 + 4 H+ + 4 Fe2+ <=> 2 H2O + 4 fe3  (cytosol)
   Genes: TH63_RS14380

15. ATP:cobinamide Cobeta-adenosyltransferase, EC 2.5.1.17
   ATP + H+ + Cobinamide => Triphosphate + Adenosyl cobinamide  (cytosol)

16. rxn04413, EC 2.7.1.156
   GTP + Adenosyl cobinamide => GDP + H+ + Adenosyl cobinamide phosphate  (cytosol)

17. Adenosyl cobinamide phosphate guanyltransferase, EC 2.7.7.62
   GTP + Adenosyl cobinamide phosphate => PPi + H+ + Adenosylcobinamide-GDP  (cytosol)

18. Adenosylcobalamin 5'-phosphate synthase, EC 2.7.8.26
   alpha-Ribazole + Adenosylcobinamide-GDP => H+ + GMP + Calomide  (cytosol)

19. Nicotinate-nucleotide:dimethylbenzimidazole phospho-D-ribosyltransferase, EC 2.4.2.21
   Nicotinate ribonucleotide + Dimethylbenzimidazole => H+ + Niacin + alpha-Ribazole 5'-phosphate  (cytosol)

20. alpha-ribazole 5-phosphate phosphatase, EC 3.1.3.73
   H2O + alpha-Ribazole 5'-phosphate => Phosphate + alpha-Ribazole  (cytosol)

21. S-Adenosyl-L-methionine:uroporphyrin-III C-methyltransferase, EC 1.3.1.76
   NAD + Precorrin 2 => NADH + 2 H+ + Sirohydrochlorin  (cytosol)

22. S-Adenosyl-L-methionine:uroporphyrin-III C-methyltransferase, EC 4.99.1.4
   Sirohydrochlorin + Fe2+ => 2 H+ + Siroheme  (cytosol)

Subsystem: Porphyrin and chlorophyll metabolism